# Base excision repair - Desulfosporosinus orientis
KEGG pathway dor03410
Organism: Desulfosporosinus orientis (Prokaryotes > Bacteria > Clostridia > Desulfosporosinus)
Derived from the reference map by orthology, which does not show that the pathway is active here.
Class: Genetic Information Processing > Replication and repair

[Genes]
  Desor_3419: endonuclease III [K10773; EC 3.2.2.-, 4.2.99.18]
  Desor_0178: uracil-DNA glycosylase [K03648; EC 3.2.2.27]
  Desor_0882: A/G-specific adenine glycosylase [K03575; EC 3.2.2.31]
  Desor_3714: DNA-3-methyladenine glycosylase [K03652; EC 3.2.2.21]
  Desor_3597: formamidopyrimidine-DNA glycosylase Fpg [K10563; EC 3.2.2.23, 4.2.99.18]
  Desor_2041: formamidopyrimidine-DNA glycosylase [K10563; EC 3.2.2.23, 4.2.99.18]
  Desor_3902: formamidopyrimidine-DNA glycosylase [K10563; EC 3.2.2.23, 4.2.99.18]
  Desor_1092: HhH-GPD superfamily base excision DNA repair protein [K01247; EC 3.2.2.21]
  Desor_2230: uracil-DNA glycosylase [K21929; EC 3.2.2.27]
  Desor_5375: exodeoxyribonuclease III [K01142; EC 3.1.11.2]
  Desor_4364: exonuclease III [K01142; EC 3.1.11.2]
  Desor_4661: endonuclease IV [K01151; EC 3.1.21.2]
  Desor_0949: single-stranded-DNA-specific exonuclease RecJ [K07462; EC 3.1.-.-]
  Desor_0957: single-stranded-DNA-specific exonuclease RecJ [K07462; EC 3.1.-.-]
  Desor_3923: DNA ligase, NAD-dependent [K01972; EC 6.5.1.2]
